# Cell cycle organisation > cell cycle control > cyclin-dependent regulation > cyclin-dependent protein kinase inhibitor activities > inhibitor (KRP/ICK)

Organism: Triticum dicoccoides
Source: MapMan bin assignment (PLAZA 5.0)

Genes assigned to this bin (9):
TRIDC5AG037990, TRIDC1BG027870, TRIDC5AG072140, TRIDC7AG021400, TRIDC1AG022980, TRIDC5BG039970, TRIDC6BG056360, TRIDC4BG056550, TRIDC6AG048260

Identifier: 13.1.1.3.1
Parent bin: Cell cycle organisation > cell cycle control > cyclin-dependent regulation > cyclin-dependent protein kinase inhibitor activities
